A KEGG organism pathway
Organism: Stenomitos frigidus (Prokaryotes > Bacteria > Cyanobacteriota > Stenomitos)
Projected from a reference pathway through KEGG orthologs, so not all of it need apply to this organism.
Only part of this genome's gene assignments is listed here.

Reactions
  dTDP-glucose => dTDP-4-oxo-6-deoxy-D-glucose. dTDP-glucose <=> dTDP-4-oxo-6-deoxy-D-glucose + H2O (R06513, EC 4.2.1.46). Catalysed by dTDP-glucose 4,6-dehydratase: rfbB (RBJ76_02870).

This pathway is Acarbose and validamycin biosynthesis - Stenomitos frigidus.
KEGG pathway sfri00525
Class: Metabolism > Biosynthesis of other secondary metabolites
